CDP-diacylglycerol biosynthesis in Friedmanniella luteola

Class: Phospholipid metabolism. Proteins placed by automatic annotation (unreviewed entries).

Sub-pathway: CDP-diacylglycerol from sn-glycerol 3-phosphate
Step 3 of 3: phosphatidate cytidylyltransferase (EC 2.7.7.41). Genes: SAMN04488543_1185 (A0A1H1PW36)
  a 1,2-diacyl-sn-glycero-3-phosphate + CTP + H(+) = a CDP-1,2-diacyl-sn-glycerol + diphosphate [RHEA:16229]
